A KEGG organism pathway
Organism: Mageeibacillus indolicus (Prokaryotes > Bacteria > Clostridia > Mageeibacillus)
The steps and any description are KEGG's general ones. This genome's genes are matched to them by orthology.

Reaction sequence 1 (genes listed for only part of it)
Step 1: beta-D-Glucose 6-phosphate => D-Glucono-1,5-lactone 6-phosphate. Reaction R02736 or R10907. No gene is listed for this step.
Step 2: D-Glucono-1,5-lactone 6-phosphate => 6-Phospho-D-gluconate. Reaction R02035. No gene is listed for this step.
Step 3: 6-Phospho-D-gluconate => D-Ribulose 5-phosphate. Reaction R01528 or R10221. No gene is listed for this step.
Step 4: D-Ribulose 5-phosphate <=> D-Xylulose 5-phosphate (R01529, EC 5.1.3.1). Catalysed by ribulose-phosphate 3-epimerase: rpe (HMPREF0868_1147).
Step 5: From the product of step 3: D-Ribulose 5-phosphate <=> D-Ribose 5-phosphate. D-Ribose 5-phosphate <=> D-Ribulose 5-phosphate (R01056, EC 5.3.1.6). Catalysed by ribose 5-phosphate isomerase A: rpiA (HMPREF0868_1449).
Step 6: D-Ribose 5-phosphate + D-Xylulose 5-phosphate <=> Sedoheptulose 7-phosphate + D-Glyceraldehyde 3-phosphate. Sedoheptulose 7-phosphate + D-Glyceraldehyde 3-phosphate <=> D-Ribose 5-phosphate + D-Xylulose 5-phosphate (R01641, EC 2.2.1.1). Catalysed by transketolase: HMPREF0868_0013, HMPREF0868_0014.
Step 7: Sedoheptulose 7-phosphate + D-Glyceraldehyde 3-phosphate <=> D-Erythrose 4-phosphate + D-Fructose 6-phosphate. Reaction R08575. No gene is listed for this step.
Step 8: D-Erythrose 4-phosphate + D-Xylulose 5-phosphate <=> D-Fructose 6-phosphate + D-Glyceraldehyde 3-phosphate. D-Fructose 6-phosphate + D-Glyceraldehyde 3-phosphate <=> D-Erythrose 4-phosphate + D-Xylulose 5-phosphate (R01067, EC 2.2.1.1). Catalysed by transketolase: HMPREF0868_0013, HMPREF0868_0014.
Step 9: D-Fructose 6-phosphate <=> alpha-D-Glucose 6-phosphate. alpha-D-Glucose 6-phosphate <=> D-Fructose 6-phosphate (R13199, EC 5.3.1.9). Catalysed by glucose-6-phosphate isomerase: pgi (HMPREF0868_0827).
Step 10: alpha-D-Glucose 6-phosphate <=> beta-D-Glucose 6-phosphate (R02739, EC 5.3.1.9). Catalysed by glucose-6-phosphate isomerase: pgi.

Further reactions
  D-Fructose 6-phosphate => D-Fructose 1,6-bisphosphate. ATP + D-Fructose 6-phosphate <=> ADP + D-Fructose 1,6-bisphosphate (R00756, EC 2.7.1.11). Catalysed by 6-phosphofructokinase 1: pfkA (HMPREF0868_1133); ATP-dependent phosphofructokinase / diphosphate-dependent phosphofructokinase: HMPREF0868_0847.
  D-Fructose 1,6-bisphosphate <=> D-Glyceraldehyde 3-phosphate. D-Fructose 1,6-bisphosphate <=> Glycerone phosphate + D-Glyceraldehyde 3-phosphate (R01068, EC 4.1.2.13). Catalysed by fructose-bisphosphate aldolase, class I: HMPREF0868_0441.
  D-Ribose 5-phosphate <=> 5-Phospho-alpha-D-ribose 1-diphosphate. ATP + D-Ribose 5-phosphate <=> AMP + 5-Phospho-alpha-D-ribose 1-diphosphate (R01049, EC 2.7.6.1). Catalysed by ribose-phosphate pyrophosphokinase: prs (HMPREF0868_0898), prs (HMPREF0868_0899).
  D-Fructose 6-phosphate <=> D-Fructose 1,6-bisphosphate. Diphosphate + D-Fructose 6-phosphate <=> Orthophosphate + D-Fructose 1,6-bisphosphate (R00764, EC 2.7.1.90). Catalysed by ATP-dependent phosphofructokinase / diphosphate-dependent phosphofructokinase: HMPREF0868_0847.
  alpha-D-Glucose 6-phosphate <=> beta-D-Fructose 6-phosphate (R02740, EC 5.3.1.9). Catalysed by glucose-6-phosphate isomerase: pgi.
  D-Ribose <=> D-Ribose 5-phosphate. ATP + D-Ribose <=> ADP + D-Ribose 5-phosphate (R01051, EC 2.7.1.15). Catalysed by ribokinase: HMPREF0868_0263.
  alpha-D-Ribose 1-phosphate <=> D-Ribose 5-phosphate (R01057, EC 5.4.2.2). Catalysed by phosphoglucomutase: HMPREF0868_0620, HMPREF0868_0355.
  2-Deoxy-D-ribose 5-phosphate <=> D-Glyceraldehyde 3-phosphate. 2-Deoxy-D-ribose 5-phosphate <=> D-Glyceraldehyde 3-phosphate + Acetaldehyde (R01066, EC 4.1.2.4). Catalysed by deoxyribose-phosphate aldolase: deoC (HMPREF0868_0656).
  Deoxyribose <=> 2-Deoxy-D-ribose 5-phosphate. 2-Deoxy-D-ribose 5-phosphate + ADP <=> Deoxyribose + ATP (R02750, EC 2.7.1.15). Catalysed by ribokinase: HMPREF0868_0263.

The pathway described above: Pentose phosphate pathway - Mageeibacillus indolicus
KEGG pathway clo00030
Class: Metabolism > Carbohydrate metabolism

Modules complete in this genome
  PRPP biosynthesis, ribose-5P => PRPP (M00005)
